Carbohydrate-active enzymes of one genome, by CAZy family (locus or protein name [GenBank protein]).
Glycoside Hydrolases (GH) in 47 proteins; GlycosylTransferases (GT) in 49 proteins; Carbohydrate Esterases (CE) in 3 proteins; Carbohydrate-Binding Modules (CBM) in 12 proteins

GH1 (2): AW90_1020 [AKD15799.1]; AW90_8480 [AKD16544.1]
GH3 (2): AW90_26730 [AKD18368.1]; AW90_16200 [AKD17316.1]
GH4 (2): AW90_25040 [AKD18200.1]; AW90_41660 [AKD19860.1]
GH8 (1): AW90_2780 [AKD15975.1]
GH13 (4): AW90_22590 [AKD17955.1]; AW90_2300 [AKD15927.1]; AW90_18320 [AKD17528.1]; AW90_40190 [AKD19713.1]
GH18 (1): AW90_25380 (fragment) [AKD18234.1]
GH18+CBM5 (1): AW90_38450 [AKD19539.1]
GH19+CBM73 (1): AW90_36120 [AKD19306.1]
GH23 (7): AW90_38820 [AKD19576.1]; AW90_12210 [AKD16917.1]; AW90_7770 [AKD16473.1]; AW90_10400 [AKD16736.1]; AW90_20090 [AKD17705.1]; AW90_42350 [AKD19929.1]; AW90_43070 [AKD20001.1]
GH23+CBM50+CBM50 (1): AW90_35890 [AKD19284.1]
GH24 (4): AW90_2900 (fragment) [AKD15987.1]; AW90_28550 [AKD18550.1]; AW90_42540 [AKD19948.1]; AW90_44720 [AKD20165.1]
GH31 (3): AW90_38200 [AKD19514.1]; AW90_1270 [AKD15824.1]; AW90_45460 [AKD20239.1]
GH33 (1): AW90_25840 [AKD18279.1]
GH37 (2): AW90_20120 [AKD17708.1]; AW90_2920 [AKD15989.1]
GH43 (1): AW90_37030 [AKD19397.1]
GH73 (2): AW90_2320 [AKD15929.1]; AW90_27010 [AKD18396.1]
GH77 (1): AW90_3780 [AKD16075.1]
GH102 (1): AW90_9160 [AKD16612.1]
GH103 (1): AW90_10890 [AKD16785.1]
GH104 (1): AW90_26260 (fragment) [AKD18321.1]
GH105 (1): AW90_18820 [AKD17578.1]
GH108 (1): AW90_38470 [AKD19541.1]
GH127 (1): AW90_2150 [AKD15912.1]
GT1 (1): AW90_11490 [AKD16845.1]
GT2 (12): AW90_31180 [AKD18813.1]; AW90_16750 [AKD17371.1]; AW90_31220 [AKD18817.1]; AW90_2760 [AKD15973.1]; AW90_17030 [AKD17399.1]; AW90_14950 [AKD17191.1]; AW90_27330 [AKD18428.1]; AW90_16790 [AKD17375.1]; AW90_17020 [AKD17398.1]; AW90_1870 [AKD15884.1]; AW90_32850 [AKD18980.1]; AW90_43220 [AKD20016.1]
GT4 (11): AW90_1720 [AKD15869.1]; AW90_1750 [AKD15872.1]; AW90_16770 [AKD17373.1]; AW90_19420 (fragment) [AKD17638.1]; AW90_17050 [AKD17401.1]; AW90_16840 [AKD17380.1]; AW90_17060 [AKD17402.1]; AW90_31210 [AKD18816.1]; AW90_16900 [AKD17386.1]; AW90_1800 [AKD15877.1]; AW90_19400 (fragment) [AKD17636.1]
GT5 (1): AW90_3630 [AKD16060.1]
GT8 (3): AW90_1740 [AKD15871.1]; AW90_1770 [AKD15874.1]; AW90_1760 [AKD15873.1]
GT9 (3): AW90_1820 [AKD15879.1]; AW90_1830 [AKD15880.1]; AW90_1710 [AKD15868.1]
GT19 (1): AW90_36160 [AKD19310.1]
GT20 (1): AW90_18660 [AKD17562.1]
GT26 (1): AW90_46220 [AKD20315.1]
GT28 (1): AW90_37250 [AKD19419.1]
GT30 (1): AW90_1700 [AKD15867.1]
GT35 (2): AW90_3770 [AKD16074.1]; AW90_3640 [AKD16061.1]
GT51 (4): AW90_36580 [AKD19352.1]; AW90_12620 [AKD16958.1]; AW90_3990 [AKD16096.1]; AW90_5660 [AKD16262.1]
GT56 (1): AW90_46240 [AKD20317.1]
GT73 (1): AW90_1790 [AKD15876.1]
GT83 (1): AW90_14920 [AKD17188.1]
GT119 (1): AW90_31980 [AKD18893.1]
GT120 (1): AW90_46230 [AKD20316.1]
GT121 (1): AW90_1810 [AKD15878.1]
GTnc (1): AW90_31170 (fragment) [AKD18812.1]
CE8 (1): AW90_30590 [AKD18754.1]
CE9 (1): AW90_31610 [AKD18856.1]
CE11 (1): AW90_37190 [AKD19413.1]
CBM34+GH13 (1): AW90_34440 [AKD19139.1]
CBM48+GH13 (4): AW90_3600 [AKD16057.1]; AW90_3610 [AKD16058.1]; AW90_22580 [AKD17954.1]; AW90_22600 [AKD17956.1]
CBM50 (4): AW90_19040 [AKD17600.1]; AW90_9910 [AKD16687.1]; AW90_11240 [AKD16820.1]; AW90_8620 [AKD16558.1]

Name of this entry: Salmonella enterica subsp. enterica serovar Newport str. CDC 2010K-2159.